Menaquinone biosynthesis in Mesorhizobium kowhaii

Class: Quinol/quinone metabolism. Proteins placed by automatic annotation (unreviewed entries).

Sub-pathway: menaquinol from 1,4-dihydroxy-2-naphthoate
Step 2 of 2: demethylmenaquinone methyltransferase (EC 2.1.1.163); 2-methoxy-6-polyprenyl-1,4-benzoquinol methylase (EC 2.1.1.201). Genes: ubiE (B5V02_35925, A0A2W7BUH7)
  a 2-demethylmenaquinol + S-adenosyl-L-methionine = a menaquinol + S-adenosyl-L-homocysteine + H(+) [RHEA:42640]
  a 2-methoxy-6-(all-trans-polyprenyl)benzene-1,4-diol + S-adenosyl-L-methionine = a 5-methoxy-2-methyl-3-(all-trans-polyprenyl)benzene-1,4-diol + S-adenosyl-L-homocysteine + H(+) [RHEA:28286]
